Cysteine Metabolism in Propionicicella superfundia DSM 22317
Subsystem of EMBL GEMs Propionicicella superfundia DSM 22317, a genome-scale metabolic model of Propionicicella superfundia DSM 22317. It holds 6 reactions and 10 genes.
The model file names no subsystems; reactions are grouped by the subsystem or pathway that their identifiers have in BiGG, VMH, KEGG or MetaCyc, so a group may be only a fragment of its pathway.

1. Alanyl aminopeptidase (cys-gly), EC 3.4.13.18
   Cys-Gly + H2O → L-Cysteine + Glycine  (cytosol)
   Genes: WP_028709537.1 or WP_036921468.1

2. Cysteine Desulfhydrase, EC 4.4.1.8
   L-Cysteine + H2O → Hydrogen sulfide + Ammonium + Pyruvate  (cytosol)
   Genes: WP_028708470.1 or WP_028708768.1

3. Cysteine synthase, EC 2.5.1.65
   O-Acetyl-L-serine + Hydrogen sulfide → Acetate + L-Cysteine + H+  (cytosol)
   Genes: WP_028708455.1 or WP_028709165.1

4. Sulfate adenyltransferase, EC 2.7.7.4
   ATP + GTP + H2O + Sulfate → Adenosine 5'-phosphosulfate + GDP + Phosphate + Diphosphate  (cytosol)
   Genes: WP_028707860.1

5. Serine O-acetyltransferase, EC 2.3.1.30
   Acetyl-CoA + L-Serine ⇌ O-Acetyl-L-serine + CoA  (cytosol)
   Genes: WP_028709166.1 or WP_036920454.1

6. O-acetyl-L-serine sulfhydrylase, EC 2.5.1.47
   O-Acetyl-L-serine + Thiosulfate → Acetate + S-Sulfo-L-cysteine  (cytosol)
   Genes: WP_084634959.1

Genes: WP_028709537.1, WP_036921468.1, WP_028708470.1, WP_028708768.1, WP_028708455.1, WP_028709165.1, WP_028707860.1, WP_028709166.1, WP_036920454.1, WP_084634959.1